A KEGG organism pathway
Organism: Pseudomonas serboccidentalis (Prokaryotes > Bacteria > other Gammaproteobacteria > Pseudomonas)
Derived from the reference map by orthology, which does not show that the pathway is active here.
Only part of this genome's gene assignments is listed here.

[Reactions]
  D-Xylulose <=> D-Xylulose 5-phosphate. ATP + D-Xylulose <=> ADP + D-Xylulose 5-phosphate (R01639, EC 2.7.1.17). Catalysed by xylulokinase: xylB (NN484_24475).
  D-Glucose 1-phosphate => UDP-glucose. UTP + D-Glucose 1-phosphate <=> Diphosphate + UDP-glucose (R00289, EC 2.7.7.9). Catalysed by UTP--glucose-1-phosphate uridylyltransferase: galU (NN484_10065), galU (NN484_18140).
  D-Xylose <=> D-Xylulose (R01432, EC 5.3.1.5). Catalysed by xylose isomerase: xylA (NN484_21860).
  D-Ribulose 5-phosphate <=> D-Xylulose 5-phosphate (R01529, EC 5.1.3.1). Catalysed by ribulose-phosphate 3-epimerase: rpe (NN484_03935).

Name of this pathway: Pentose and glucuronate interconversions - Pseudomonas serboccidentalis
KEGG pathway plis00040
Class: Metabolism > Carbohydrate metabolism
